Methionine biosynthesis in archaeon GW2011 AR10

Genome GCA_000830275.1 (Other_Archaea); 1 of 10 orthologous groups present.

- MetK, S-adenosylmethionine synthetase (COG0192; EC 2.5.1.6): QT03_C0001G0239 (AJF59740.1, 384 aa)
  L-methionine + ATP + H2O = S-adenosyl-L-methionine + phosphate + diphosphate
Not found in this genome: ThrA (COG0460), MetA (COG1897), MetC (COG0626), MET2 (COG2021), MET17 (COG2873), MetE (COG0620), MetH1 (COG0646), MetH2 (COG1410), MetK2 (COG1812)
